Pathway: Xylene degradation - Pandoraea vervacti
KEGG pathway pve00622
Organism: Pandoraea vervacti (Prokaryotes > Bacteria > Betaproteobacteria > Pandoraea)
Derived from the reference map by orthology, which does not show that the pathway is active here.
Class: Metabolism > Xenobiotics biodegradation and metabolism

[Catechol meta-cleavage, catechol => acetyl-CoA / 4-methylcatechol => propanoyl-CoA (module M00569, complete in this genome)]
1. Catechol => 2-Hydroxymuconate semialdehyde. Catechol + Oxygen <=> 2-Hydroxymuconate semialdehyde (R00816, EC 1.13.11.2). Catalysed by catechol 2,3-dioxygenase: UC34_07145.
2. 2-Hydroxymuconate semialdehyde => 2-Hydroxymuconate. 2-Hydroxymuconate semialdehyde + NAD+ + H2O <=> 2-Hydroxymuconate + NADH + H+ (R02762, EC 1.2.1.85). Catalysed by aminomuconate-semialdehyde/2-hydroxymuconate-6-semialdehyde dehydrogenase: UC34_03315, UC34_17030.
3. 2-Hydroxymuconate <=> gamma-Oxalocrotonate (R03966, EC 5.3.2.6). Catalysed by 4-oxalocrotonate tautomerase: UC34_05795, UC34_10035, UC34_16090, UC34_19085.
4. gamma-Oxalocrotonate => 2-Hydroxy-2,4-pentadienoate. gamma-Oxalocrotonate <=> 2-Hydroxy-2,4-pentadienoate + CO2 (R02602, EC 4.1.1.77). Catalysed by 2-oxo-3-hexenedioate decarboxylase: UC34_05805.
5. 2-Hydroxy-2,4-pentadienoate => 4-Hydroxy-2-oxopentanoate. 2-Hydroxy-2,4-pentadienoate + H2O <=> 4-Hydroxy-2-oxopentanoate (R02601, EC 4.2.1.80). Catalysed by 2-keto-4-pentenoate hydratase: UC34_05800, UC34_22415; 2-oxopent-4-enoate/cis-2-oxohex-4-enoate hydratase: UC34_07065.
6. 4-Hydroxy-2-oxopentanoate => Pyruvate + Acetaldehyde. Acetaldehyde + Pyruvate <=> 4-Hydroxy-2-oxopentanoate (R00750, EC 4.1.3.39). Catalysed by 4-hydroxy 2-oxovalerate aldolase: UC34_07495.
7. Acetaldehyde <=> Acetyl-CoA. Acetaldehyde + CoA + NAD+ <=> Acetyl-CoA + NADH + H+ (R00228, EC 1.2.1.10). Catalysed by acetaldehyde dehydrogenase: UC34_07490.
8. New starting compound: 4-Methylcatechol => 2-Hydroxy-5-methyl-cis,cis-muconic semialdehyde. 4-Methylcatechol + Oxygen <=> 2-Hydroxy-5-methyl-cis,cis-muconic semialdehyde (R05295, EC 1.13.11.2). Catalysed by catechol 2,3-dioxygenase: UC34_07145.
9. 2-Hydroxy-5-methyl-cis,cis-muconic semialdehyde => 2-Hydroxy-5-methyl-cis,cis-muconate. 2-Hydroxy-5-methyl-cis,cis-muconic semialdehyde + NAD+ + H2O <=> 2-Hydroxy-5-methyl-cis,cis-muconate + NADH + H+ (R05353, EC 1.2.1.85). Catalysed by aminomuconate-semialdehyde/2-hydroxymuconate-6-semialdehyde dehydrogenase: UC34_03315, UC34_17030.
10. 2-Hydroxy-5-methyl-cis,cis-muconate <=> 2-Oxo-5-methyl-cis-muconate (R05389, EC 5.3.2.6). Catalysed by 4-oxalocrotonate tautomerase: UC34_05795, UC34_10035, UC34_16090, UC34_19085.
11. 2-Oxo-5-methyl-cis-muconate => 2-Hydroxy-cis-hex-2,4-dienoate. 2-Oxo-5-methyl-cis-muconate <=> 2-Hydroxy-cis-hex-2,4-dienoate + CO2 (R05374, EC 4.1.1.77). Catalysed by 2-oxo-3-hexenedioate decarboxylase: UC34_05805.
12. 2-Hydroxy-cis-hex-2,4-dienoate => 4-Hydroxy-2-oxohexanoic acid. 2-Hydroxy-cis-hex-2,4-dienoate + H2O <=> 4-Hydroxy-2-oxohexanoic acid (R05864, EC 4.2.1.132). Catalysed by 2-oxopent-4-enoate/cis-2-oxohex-4-enoate hydratase: UC34_07065.
13. 4-Hydroxy-2-oxohexanoic acid => Pyruvate + Propanal. Reaction R05298. No gene is listed for this step.
14. Propanal <=> Propanoyl-CoA. Reaction R09097. No gene is listed for this step.

[Further reactions]
* p-Tolualdehyde => Toluate. p-Tolualdehyde + NADP+ + H2O <=> Toluate + NADPH + H+ (R05289, EC 1.2.1.28). Catalysed by benzaldehyde dehydrogenase (NAD): UC34_01345.
* 2-Methylbenzaldehyde => o-Toluate. 2-Methylbenzaldehyde + NADP+ + H2O <=> o-Toluate + NADPH + H+ (R05663, EC 1.2.1.28). Catalysed by benzaldehyde dehydrogenase (NAD): UC34_01345.
* 3-Methylbenzaldehyde => m-Methylbenzoate. 3-Methylbenzaldehyde + NADP+ + H2O <=> m-Methylbenzoate + NADPH + H+ (R05664, EC 1.2.1.28). Catalysed by benzaldehyde dehydrogenase (NAD): UC34_01345.
* 2,3-Dihydroxy-p-cumate => 2-Hydroxy-3-carboxy-6-oxo-7-methylocta-2,4-dienoate. 2,3-Dihydroxy-p-cumate + Oxygen <=> 2-Hydroxy-3-carboxy-6-oxo-7-methylocta-2,4-dienoate (R05248, EC 1.13.11.-). Catalysed by 2,3-dihydroxy-p-cumate/2,3-dihydroxybenzoate 3,4-dioxygenase: UC34_03370.
* 2-Hydroxy-3-carboxy-6-oxo-7-methylocta-2,4-dienoate => 2-Hydroxy-6-oxo-7-methylocta-2,4-dienoate. 2-Hydroxy-3-carboxy-6-oxo-7-methylocta-2,4-dienoate <=> 2-Hydroxy-6-oxo-7-methylocta-2,4-dienoate + CO2 (R05377, EC 4.1.1.-). Catalysed by HCOMODA/2-hydroxy-3-carboxy-muconic semialdehyde decarboxylase: UC34_03375.
* 2,3-Dihydroxytoluene => 2-Hydroxy-6-keto-2,4-heptadienoate. 2,3-Dihydroxytoluene + Oxygen <=> 2-Hydroxy-6-keto-2,4-heptadienoate (R04089, EC 1.13.11.2). Catalysed by catechol 2,3-dioxygenase: UC34_07145.

[Modules complete in this genome]
* Catechol meta-cleavage, catechol => acetyl-CoA / 4-methylcatechol => propanoyl-CoA (M00569)
